A KEGG organism pathway
Organism: Xenopus laevis (African clawed frog) (Eukaryotes > Animals > Amphibians > Anura)
The steps and any description are KEGG's general ones. This genome's genes are matched to them by orthology.

## Reaction sequence 1
Step 1: Dolichyl phosphate => N-Acetyl-D-glucosaminyldiphosphodolichol. UDP-N-acetyl-alpha-D-glucosamine + Dolichyl phosphate <=> UMP + N-Acetyl-D-glucosaminyldiphosphodolichol (R05969, EC 2.7.8.15). Catalysed by UDP-N-acetylglucosamine--dolichyl-phosphate N-acetylglucosaminephosphotransferase: dpagt1.L (108696438).
Step 2: N-Acetyl-D-glucosaminyldiphosphodolichol => N,N'-Chitobiosyldiphosphodolichol. UDP-N-acetyl-D-glucosamine + N-Acetyl-D-glucosaminyldiphosphodolichol <=> UDP + N,N'-Chitobiosyldiphosphodolichol (R05970, EC 2.4.1.141). Catalysed by beta-1,4-N-acetylglucosaminyltransferase: alg13.L (108698403), alg13l.L (431927); beta-1,4-N-acetylglucosaminyltransferase: alg14.L (108714370), alg14.S (108715652).
Step 3: N,N'-Chitobiosyldiphosphodolichol => (GlcNAc)2 (Man)1 (PP-Dol)1. GDP-D-mannose + N,N'-Chitobiosyldiphosphodolichol <=> GDP + G00003 (R05972, EC 2.4.1.142). Catalysed by beta-1,4-mannosyltransferase: alg1.L (100037043).
Step 4: (GlcNAc)2 (Man)1 (PP-Dol)1 => (GlcNAc)2 (Man)2 (PP-Dol)1. GDP-D-mannose + G00003 <=> GDP + G00004 (R05973, EC 2.4.1.132). Catalysed by alpha-1,3/alpha-1,6-mannosyltransferase: alg2.L (446622).
Step 5: (GlcNAc)2 (Man)2 (PP-Dol)1 => (GlcNAc)2 (Man)3 (PP-Dol)1. GDP-D-mannose + G00004 <=> GDP + G00005 (R06238, EC 2.4.1.257). Catalysed by alpha-1,3/alpha-1,6-mannosyltransferase: alg2.L.
Step 6: (GlcNAc)2 (Man)3 (PP-Dol)1 => (GlcNAc)2 (Man)4 (PP-Dol)1. G00005 + GDP-D-mannose <=> G10526 + GDP (R06127, EC 2.4.1.131). Catalysed by alpha-1,2-mannosyltransferase: alg11.S (108709929), alg11.L (733388).
Step 7: (GlcNAc)2 (Man)4 (PP-Dol)1 => (GlcNAc)2 (Man)5 (PP-Dol)1. G10526 + GDP-D-mannose <=> G00006 + GDP (R06128, EC 2.4.1.131). Catalysed by alpha-1,2-mannosyltransferase: alg11.S, alg11.L.
Step 8: (GlcNAc)2 (Man)5 (PP-Dol)1 => (GlcNAc)2 (Man)6 (PP-Dol)1. Dolichyl phosphate D-mannose + G00006 <=> Dolichyl phosphate + G10595 (R06258, EC 2.4.1.258). Catalysed by alpha-1,3-mannosyltransferase: alg3.S (100037243).
Step 9: (GlcNAc)2 (Man)6 (PP-Dol)1 => (GlcNAc)2 (Man)7 (PP-Dol)1. Dolichyl phosphate D-mannose + G10595 <=> Dolichyl phosphate + G10596 (R06259, EC 2.4.1.259). Catalysed by alpha-1,2-mannosyltransferase: alg9.L (108696484).
Step 10: (GlcNAc)2 (Man)7 (PP-Dol)1 => (GlcNAc)2 (Man)8 (PP-Dol)1. Dolichyl phosphate D-mannose + G10596 <=> Dolichyl phosphate + G10597 (R06260, EC 2.4.1.260). Catalysed by alpha-1,6-mannosyltransferase: alg12.L (108711164).
Step 11: (GlcNAc)2 (Man)8 (PP-Dol)1 => (GlcNAc)2 (Man)9 (PP-Dol)1. Dolichyl phosphate D-mannose + G10597 <=> Dolichyl phosphate + G00007 (R06261, EC 2.4.1.261). Catalysed by alpha-1,2-mannosyltransferase: alg9.L.
Step 12: From the substrate of step 1: Dolichyl phosphate => Dolichyl beta-D-glucosyl phosphate. UDP-glucose + Dolichyl phosphate <=> UDP + Dolichyl beta-D-glucosyl phosphate (R01005, EC 2.4.1.117). Catalysed by dolichyl-phosphate beta-glucosyltransferase: alg5.S (379570), alg5.L (380326).
Step 13: Dolichyl beta-D-glucosyl phosphate + (GlcNAc)2 (Man)9 (PP-Dol)1 => (Glc)1 (GlcNAc)2 (Man)9 (PP-Dol)1. Dolichyl D-glucosyl phosphate + G00007 <=> Dolichyl phosphate + G10598 (R06262, EC 2.4.1.267). Catalysed by alpha-1,3-glucosyltransferase: alg6.L (100049135), alg6.S (446684).
Step 14: (Glc)1 (GlcNAc)2 (Man)9 (PP-Dol)1 => (Glc)2 (GlcNAc)2 (Man)9 (PP-Dol)1. Dolichyl D-glucosyl phosphate + G10598 <=> Dolichyl phosphate + G10599 (R06263, EC 2.4.1.265). Catalysed by alpha-1,3-glucosyltransferase: alg8.S (431849).
Step 15: (Glc)2 (GlcNAc)2 (Man)9 (PP-Dol)1 => (Glc)3 (GlcNAc)2 (Man)9 (PP-Dol)1. Dolichyl D-glucosyl phosphate + G10599 <=> Dolichyl phosphate + G00008 (R06264, EC 2.4.1.256). Catalysed by alpha-1,2-glucosyltransferase: alg10.L (108711169), alg10.S (432047).

## Reaction sequence 2
Step 1: (GlcNAc)3 (Man)5 (Asn)1 => (GlcNAc)3 (Man)3 (Asn)1. G00013 + 2 H2O <=> G00014 + 2 alpha-D-Mannose (R05984, EC 3.2.1.114). Catalysed by alpha-mannosidase II: man2a1.S (108707218), man2a2.S (108712863), man2a1.L (108717353), man2a2.L (443991).
Step 2: (GlcNAc)3 (Man)3 (Asn)1 => (GlcNAc)4 (Man)3 (Asn)1. UDP-N-acetyl-D-glucosamine + G00014 <=> UDP + G00015 (R05985, EC 2.4.1.143). Catalysed by alpha-1,6-mannosyl-glycoprotein beta-1,2-N-acetylglucosaminyltransferase: mgat2.L (414590), mgat2.S (444674), mgat2l.S (446383), mgat2l.L (734412).
Step 3: (GlcNAc)4 (Man)3 (Asn)1 => (GlcNAc)5 (Man)3 (Asn)1. UDP-N-acetyl-D-glucosamine + G00015 <=> UDP + G00019 (R05986, EC 2.4.1.144). Catalysed by beta-1,4-mannosyl-glycoprotein beta-1,4-N-acetylglucosaminyltransferase: mgat3.L (108714526), mgat3.S (108715764).
Step 4: From the product of step 2: (GlcNAc)4 (Man)3 (Asn)1 => (GlcNAc)5 (Man)3 (Asn)1. UDP-N-acetyl-D-glucosamine + G00015 <=> UDP + G00020 (R05987, EC 2.4.1.145). Catalysed by alpha-1,3-mannosylglycoprotein beta-1,4-N-acetylglucosaminyltransferase A/B: mgat4d.L (108699587), mgat4a.S (108709721), mgat4a.L (443870), mgat4d.S (734354).
Step 5: (GlcNAc)5 (Man)3 (Asn)1 => (GlcNAc)6 (Man)3 (Asn)1. UDP-N-acetyl-D-glucosamine + G00020 <=> UDP + G00021 (R05991, EC 2.4.1.155). Catalysed by alpha-1,3(6)-mannosylglycoprotein beta-1,6-N-acetyl-glucosaminyltransferase: mgat5.L (108701278), mgat5.S (108702251); mannosyl alpha-1,6-glycoprotein beta-1,6-N-acetyl-glucosaminyltransferase, isozyme B: mgat5b.L (108701139), mgat5b.S (108702220).
Step 6: (GlcNAc)6 (Man)3 (Asn)1 => (GlcNAc)7 (Man)3 (Asn)1. UDP-N-acetyl-D-glucosamine + G00021 <=> UDP + G00022 (R05992, EC 2.4.1.201). Catalysed by alpha-1,3-mannosylglycoprotein beta-1,4-N-acetylglucosaminyltransferase C: mgat4c.L (108710250), mgat4c.S (108712376), mgat4g.L (108713740), mgat4g.S (108715280).
Step 7: From the product of step 2: (GlcNAc)4 (Man)3 (Asn)1 => Core fucose. GDP-L-fucose + G00015 <=> GDP + Core fucose (R05988, EC 2.4.1.68). Catalysed by glycoprotein 6-alpha-L-fucosyltransferase: fut8.L (394383), fut8.S (779338).
Step 8: Core fucose => (Gal)2 (GlcNAc)4 (LFuc)1 (Man)3 (Asn)1. 2 UDP-D-galactose + Core fucose <=> 2 UDP + G00017 (R05989, EC 2.4.1.38). Catalysed by beta-1,4-galactosyltransferase 1: b4galt1l.S (108704693), b4galt1.S (108706812), b4galt1.2.S (108706813), b4galt1.L (108712215), b4galt1.2.L (108712216), 108712940, b4galt1l.L (108712957); beta-1,4-galactosyltransferase 2: b4galt2.S (100190782), b4galt2.L (108714282); beta-1,4-galactosyltransferase 3: b4galt3l2.L (108696936), b4galt3l1.S (108709275), b4galt3.L (379106), b4galt3.S (414540), b4galt3l2.S (446718), b4galt3l1.L (496041).
Step 9: (Gal)2 (GlcNAc)4 (LFuc)1 (Man)3 (Asn)1 => DS 3. 2 CMP-N-acetylneuraminate + G00017 <=> 2 CMP + DS 3 (R05990, EC 2.4.3.1). Catalysed by beta-galactoside alpha-2,6-sialyltransferase (sialyltransferase 1): st6gal1.L (108717116), st6gal1.S (108718183).

## Reaction sequence 3
Step 1: (Glc)3 (GlcNAc)2 (Man)9 (Asn)1 => (Glc)2 (GlcNAc)2 (Man)9 (Asn)1. H2O + G00009 <=> beta-D-Glucose + G00171 (R05979, EC 3.2.1.106). Catalysed by mannosyl-oligosaccharide glucosidase: mogs.L (100158418).
Step 2: (Glc)2 (GlcNAc)2 (Man)9 (Asn)1 => (Glc)1 (GlcNAc)2 (Man)9 (Asn)1. H2O + G00171 <=> D-Glucose + G00010 (R05980, EC 3.2.1.207). Catalysed by mannosyl-oligosaccharide alpha-1,3-glucosidase: ganab.L (100037025), ganab.S (108715138).
Step 3: (Glc)1 (GlcNAc)2 (Man)9 (Asn)1 => (GlcNAc)2 (Man)9 (Asn)1. H2O + G00010 <=> D-Glucose + G00011 (R05981, EC 3.2.1.207). Catalysed by mannosyl-oligosaccharide alpha-1,3-glucosidase: ganab.L, ganab.S.
Step 4: (GlcNAc)2 (Man)9 (Asn)1 => (GlcNAc)2 (Man)8 (Asn)1. H2O + G00011 <=> D-Mannose + G10694 (R06722, EC 3.2.1.209). Catalysed by endoplasmic reticulum Man9GlcNAc2 1,2-alpha-mannosidase: man1b1.L (447291).
Step 5: (GlcNAc)2 (Man)8 (Asn)1 => (GlcNAc)2 (Man)5 (Asn)1. G10694 + 3 H2O <=> G00012 + 3 D-Mannose (R12479, EC 3.2.1.113). Catalysed by mannosyl-oligosaccharide alpha-1,2-mannosidase: man1c1.L (108708264), man1a1.L (108716798), man1a1.S (108717911), man1c1.S (431910), man1a2.L (446337), man1a2.S (734993).

## Further reactions
(Glc)3 (GlcNAc)2 (Man)9 (PP-Dol)1 + Protein asparagine => Dolichyl diphosphate + (Glc)3 (GlcNAc)2 (Man)9 (Asn)1. Protein asparagine + G00008 <=> Dolichyl diphosphate + G00009 (R05976, EC 2.4.99.18). Catalysed by dolichyl-diphosphooligosaccharide---protein glycosyltransferase subunit 4: ost4.S (121394345), ost4.L (398283); dolichyl-diphosphooligosaccharide---protein glycosyltransferase: stt3b.S (100380973), stt3b.L (108718938), stt3a.L (399234), stt3a.S (779022); dolichyl-diphosphooligosaccharide---protein glycosyltransferase subunit 1 (ribophorin I): rpn1.L (398514), rpn1.S (398521); dolichyl-diphosphooligosaccharide---protein glycosyltransferase subunit 2 (ribophorin II): rpn2.L (108704603), rpn2.S (379348); dolichyl-diphosphooligosaccharide---protein glycosyltransferase subunit DAD1/OST2: dad1.L (108714902), dad1.S (397721); dolichyl-diphosphooligosaccharide---protein glycosyltransferase subunit DDOST/WBP1: ddost.L (108696873), ddost.S (444283); dolichyl-diphosphooligosaccharide---protein glycosyltransferase subunit MAGT1/TUSC3: magt1.S (108700070), tusc3.S (108706602), magt1.L (494750), tusc3.L (733408); oligosaccharyltransferase complex subunit OSTC: ostc.L (444229), ostc.S (496140); transmembrane protein 258: tmem258.L (444157); dolichyl-diphosphooligosaccharide--protein glycosyltransferase subunit KCP2: krtcap2.L (100049762).
Dolichol => Dolichyl phosphate. CTP + Dolichol <=> CDP + Dolichyl phosphate (R01018, EC 2.7.1.108). Catalysed by dolichol kinase: 108699959, dolk.S (444437).
GDP-mannose + Dolichyl phosphate => Dolichyl phosphate D-mannose. GDP-mannose + Dolichyl phosphate <=> GDP + Dolichyl phosphate D-mannose (R01009, EC 2.4.1.83). Catalysed by dolichol-phosphate mannosyltransferase: 108700896, dpm1.L (414689), dpm1.S (734516); dolichol phosphate-mannose biosynthesis regulatory protein: dpm2.S (494631), dpm2.L (495274); dolichol-phosphate mannosyltransferase subunit 3: dpm3.L (108699477).
(GlcNAc)2 (Man)5 (Asn)1 => (GlcNAc)3 (Man)5 (Asn)1. UDP-N-acetyl-D-glucosamine + G00012 <=> UDP + G00013 (R05983, EC 2.4.1.101). Catalysed by alpha-1,3-mannosyl-glycoprotein beta-1,2-N-acetylglucosaminyltransferase: mgat1.S (379038), mgat1.L (379047).
Dolichyl diphosphate => Dolichyl phosphate. Dolichyl diphosphate + H2O <=> Dolichyl phosphate + Orthophosphate (R01004, EC 3.6.1.43). Catalysed by dolichyldiphosphatase: dolpp1.L (100101332), dolpp1.S (108699950).
Polyprenol => Dolichol. Dolichol + NADP+ <=> Polyprenol + NADPH + H+ (R12299, EC 1.3.1.94). Catalysed by 3-oxo-5-alpha-steroid 4-dehydrogenase 3 / polyprenol reductase: srd5a3.L (108698470), srd5a3.S (379123).
Polyprenol => ditrans,polycis-Polyprenal. Polyprenol + NAD+ <=> ditrans,polycis-Polyprenal + NADH + H+ (R13402, EC 1.1.1.441). Catalysed by polyprenol dehydrogenase [NAD(P)H]: dhrsx.L (447183).
ditrans,polycis-Polyprenal => Dolichal. Dolichal + NADP+ <=> ditrans,polycis-Polyprenal + NADPH + H+ (R13444, EC 1.3.1.94). Catalysed by 3-oxo-5-alpha-steroid 4-dehydrogenase 3 / polyprenol reductase: srd5a3.L, srd5a3.S.
Dolichal => Dolichol. Dolichol + NADP+ <=> Dolichal + NADPH + H+ (R13403, EC 1.1.1.441). Catalysed by polyprenol dehydrogenase [NAD(P)H]: dhrsx.L.

## Interactions and regulation (reference wiring, genes placed by orthology)
man1b1.L is linked to man1c1.L group (man1c1.L, man1a1.L, man1a1.S, man1c1.S, man1a2.L, man1a2.S) (relation type not given).
man1c1.L group is linked to mgat1.S/mgat1.L (relation type not given).

## Other genes on the map
st6gal2.L (108708393): beta-galactoside alpha-2,6-sialyltransferase 2 [K00779; EC 2.4.3.1]
st6gal2.S (108709694): beta-galactoside alpha-2,6-sialyltransferase 2 [K00779; EC 2.4.3.1]

Name of this pathway: N-Glycan biosynthesis - Xenopus laevis (African clawed frog)
KEGG pathway xla00510
Class: Metabolism > Glycan biosynthesis and metabolism

N-glycans or asparagine-linked glycans are major constituents of glycoproteins in eukaryotes. N-glycans are covalently attached to asparagine with the consensus sequence of Asn-X-Ser/Thr by an N-glycosidic bond, GlcNAc b1- Asn. Biosynthesis of N-glycans begins on the cytoplasmic face of the ER membrane with the transferase reaction of UDP-GlcNAc and the lipid-like precursor P-Dol (dolichol phosphate) to generate GlcNAc a1- PP-Dol. After sequential addition of monosaccharides by ALG glycosyltransferases, the N-glycan precursor is attached by the OST (oligosaccharyltransferase) complex to the polypeptide chain that is being synthesized and translocated through the ER membrane. The protein-bound N-glycan precursor is subsequently trimmed, extended, and modified in the ER and Golgi by a complex series of reactions catalyzed by membrane-bound glycosidases and glycosyltransferases. N-glycans thus synthesized are classified into three types: high-mannose type, complex type, and hybrid type. Defects in N-glycan biosynthesis lead to a variety of human diseases known as congenital disorders of glycosylation.

## Modules complete in this genome
N-glycan precursor biosynthesis (M00055)
N-glycosylation by oligosaccharyltransferase (M00072)
N-glycan precursor trimming (M00073)
N-glycan biosynthesis, complex type (M00075)
